Pathway: Vitamin B6 metabolism - Halorhodospira halochloris
KEGG pathway hhk00750
Organism: Halorhodospira halochloris (Prokaryotes > Bacteria > other Gammaproteobacteria > Halorhodospira)
The steps and any description are KEGG's general ones. This genome's genes are matched to them by orthology.
Class: Metabolism > Metabolism of cofactors and vitamins

Pyridoxal phosphate biosynthesis, erythrose-4P => pyridoxal-P (module M00124, partly present):
Step 1: D-Erythrose 4-phosphate <=> 4-Phospho-D-erythronate. Reaction R01825. No gene is listed for this step.
Step 2: 4-Phospho-D-erythronate <=> 2-Oxo-3-hydroxy-4-phosphobutanoate. Reaction R04210. No gene is listed for this step.
Step 3: 2-Oxo-3-hydroxy-4-phosphobutanoate <=> O-Phospho-4-hydroxy-L-threonine. O-Phospho-4-hydroxy-L-threonine + 2-Oxoglutarate <=> 2-Oxo-3-hydroxy-4-phosphobutanoate + L-Glutamate (R05085, EC 2.6.1.52). Catalysed by phosphoserine aminotransferase: serC (HH1059_05630).
Step 4: O-Phospho-4-hydroxy-L-threonine => 2-Amino-3-oxo-4-phosphonooxybutyrate. O-Phospho-4-hydroxy-L-threonine + NAD+ <=> 2-Amino-3-oxo-4-phosphonooxybutyrate + NADH + H+ (R05681, EC 1.1.1.262). Catalysed by 4-hydroxythreonine-4-phosphate dehydrogenase: pdxA1 (HH1059_24370).
Step 5: 2-Amino-3-oxo-4-phosphonooxybutyrate => 3-Amino-2-oxopropyl phosphate. 2-Amino-3-oxo-4-phosphonooxybutyrate <=> 3-Amino-2-oxopropyl phosphate + CO2 (R07406, EC 1.1.1.262). Catalysed by 4-hydroxythreonine-4-phosphate dehydrogenase: pdxA1.
Step 6: 3-Amino-2-oxopropyl phosphate => Pyridoxine phosphate. 3-Amino-2-oxopropyl phosphate + 1-Deoxy-D-xylulose 5-phosphate <=> Pyridoxine phosphate + Orthophosphate + 2 H2O (R05838, EC 2.6.99.2). Catalysed by pyridoxine 5-phosphate synthase: pdxJ (HH1059_15980).
Step 7: Pyridoxine phosphate => Pyridoxal phosphate. Pyridoxine phosphate + Oxygen <=> Hydrogen peroxide + Pyridoxal phosphate (R00278, EC 1.4.3.5). Catalysed by pyridoxamine 5'-phosphate oxidase: pdxH (HH1059_10430).

Further reactions:
O-Phospho-4-hydroxy-L-threonine => 4-Hydroxy-L-threonine. O-Phospho-4-hydroxy-L-threonine + H2O <=> 4-Hydroxy-L-threonine + Orthophosphate (R05086, EC 4.2.3.1). Catalysed by threonine synthase: thrC (HH1059_08510).
Pyridoxine <=> Pyridoxal. Pyridoxine + Oxygen <=> Pyridoxal + Hydrogen peroxide (R01711, EC 1.4.3.5). Catalysed by pyridoxamine 5'-phosphate oxidase: pdxH.
Pyridoxamine phosphate => Pyridoxal phosphate. Pyridoxamine phosphate + H2O + Oxygen <=> Pyridoxal phosphate + Ammonia + Hydrogen peroxide (R00277, EC 1.4.3.5). Catalysed by pyridoxamine 5'-phosphate oxidase: pdxH.
Pyridoxamine <=> Pyridoxal. Pyridoxamine + H2O + Oxygen <=> Pyridoxal + Ammonia + Hydrogen peroxide (R01710, EC 1.4.3.5). Catalysed by pyridoxamine 5'-phosphate oxidase: pdxH.
